A KEGG organism pathway
Organism: Croceibacter atlanticus (Prokaryotes > Bacteria > Bacteroidota > Croceibacter)
Derived from the reference map by orthology, which does not show that the pathway is active here.

Reactions:
- 3-Oxo-OPC8-CoA => OPC6-CoA. OPC6-CoA + Acetyl-CoA <=> CoA + 3-Oxo-OPC8-CoA (R07891, EC 2.3.1.16). Catalysed by acetyl-CoA acyltransferase: CA2559_06175.
- 3-Oxo-OPC6-CoA => OPC4-CoA. OPC4-CoA + Acetyl-CoA <=> CoA + 3-Oxo-OPC6-CoA (R07895, EC 2.3.1.16). Catalysed by acetyl-CoA acyltransferase: CA2559_06175.
- 3-Oxo-OPC4-CoA => (+)-7-Isojasmonic acid CoA. (+)-7-Isojasmonic acid CoA + Acetyl-CoA <=> CoA + 3-Oxo-OPC4-CoA (R07899, EC 2.3.1.16). Catalysed by acetyl-CoA acyltransferase: CA2559_06175.

The pathway described above: alpha-Linolenic acid metabolism - Croceibacter atlanticus
KEGG pathway cat00592
Class: Metabolism > Lipid metabolism
